Tricarboxylic acid cycle in Panaeolus cyanescens

Class: Carbohydrate metabolism. Proteins placed by automatic annotation (unreviewed entries).

Sub-pathway: succinate from succinyl-CoA (ligase route)
Step 1 of 1: succinate--CoA ligase (ADP-forming) (EC 6.2.1.5). Genes: CVT24_000437 (A0A409V8A7), CVT24_004752 (A0A409V9T0)
  succinate + ATP + CoA = succinyl-CoA + ADP + phosphate [RHEA:17661]

Sub-pathway: fumarate from succinate (eukaryal route)
Step 1 of 1: succinate dehydrogenase (EC 1.3.5.1). Genes: CVT24_000971 (A0A409YCG8), CVT24_007019 (A0A409YKD5)
  a quinone + succinate = fumarate + a quinol [RHEA:40523]
